# Lipid metabolism > glycerolipid biosynthesis > phosphatidylglycerol > phosphatidylglycerophosphate phosphatase (PGPP)

Organism: Ceratophyllum demersum
Source: MapMan bin assignment (PLAZA 5.0)

Genes assigned to this bin (1):
- CDE08G0457

Identifier: 5.2.7.3
Parent bin: Lipid metabolism > glycerolipid biosynthesis > phosphatidylglycerol
